DUMP biosynthesis in Corynebacterium ureicelerivorans

Class: Pyrimidine metabolism. Proteins placed by automatic annotation (unreviewed entries).

Sub-pathway: dUMP from dCTP
Step 1 of 1: dCTP deaminase (dUMP-forming) (EC 3.5.4.30). Genes: dcd (CUREI_10280, A0A077HMQ9)
  dCTP + 2 H2O = dUMP + NH4(+) + diphosphate [RHEA:19205]

Sub-pathway: dUMP from dCTP (dUTP route)
Step 2 of 2: dUTP diphosphatase (EC 3.6.1.23). Genes: dut (CUREI_06950, A0A077HLA9)
  dUTP + H2O = dUMP + diphosphate + H(+) [RHEA:10248]
